Vitamin B6 metabolism - Mycolicibacterium poriferae
KEGG pathway mpof00750
Organism: Mycolicibacterium poriferae (Prokaryotes > Bacteria > Actinomycetota > Mycolicibacterium)
Derived from the reference map by orthology, which does not show that the pathway is active here.
Class: Metabolism > Metabolism of cofactors and vitamins

Reactions:
- 2-Oxo-3-hydroxy-4-phosphobutanoate <=> O-Phospho-4-hydroxy-L-threonine. O-Phospho-4-hydroxy-L-threonine + 2-Oxoglutarate <=> 2-Oxo-3-hydroxy-4-phosphobutanoate + L-Glutamate (R05085, EC 2.6.1.52). Catalysed by phosphoserine aminotransferase: serC (MPOR_51450).
- Pyridoxine phosphate => Pyridoxal phosphate. Pyridoxine phosphate + Oxygen <=> Hydrogen peroxide + Pyridoxal phosphate (R00278, EC 1.4.3.5). Catalysed by pyridoxamine 5'-phosphate oxidase: pdxH (MPOR_51380).
- D-Ribose 5-phosphate + D-Glyceraldehyde 3-phosphate + L-Glutamine => Pyridoxal phosphate. D-Ribose 5-phosphate + D-Glyceraldehyde 3-phosphate + L-Glutamine <=> Pyridoxal phosphate + L-Glutamate + 3 H2O + Orthophosphate (R10089, EC 4.3.3.6). Catalysed by pyridoxal 5'-phosphate synthase pdxS subunit: pdxS (MPOR_28680); pyridoxal 5'-phosphate synthase pdxT subunit: pdxT (MPOR_28700).
- O-Phospho-4-hydroxy-L-threonine => 4-Hydroxy-L-threonine. O-Phospho-4-hydroxy-L-threonine + H2O <=> 4-Hydroxy-L-threonine + Orthophosphate (R05086, EC 4.2.3.1). Catalysed by threonine synthase: thrC (MPOR_44430).
- Pyridoxine <=> Pyridoxal. Pyridoxine + NADP+ <=> Pyridoxal + NADPH + H+ (R01708, EC 1.1.1.65). Catalysed by pyridoxine 4-dehydrogenase: MPOR_00990, MPOR_06200.
- Pyridoxine <=> Pyridoxal. Pyridoxine + Oxygen <=> Pyridoxal + Hydrogen peroxide (R01711, EC 1.4.3.5). Catalysed by pyridoxamine 5'-phosphate oxidase: pdxH.
- Pyridoxamine phosphate => Pyridoxal phosphate. Pyridoxamine phosphate + H2O + Oxygen <=> Pyridoxal phosphate + Ammonia + Hydrogen peroxide (R00277, EC 1.4.3.5). Catalysed by pyridoxamine 5'-phosphate oxidase: pdxH.
- Pyridoxamine <=> Pyridoxal. Pyridoxamine + H2O + Oxygen <=> Pyridoxal + Ammonia + Hydrogen peroxide (R01710, EC 1.4.3.5). Catalysed by pyridoxamine 5'-phosphate oxidase: pdxH.

Modules complete in this genome:
- Pyridoxal phosphate biosynthesis, R5P + glyceraldehyde-3P + glutamine => pyridoxal-P (M00916)
